One subsystem of EMBL GEMs Bacillus ligniniphilus L1, a genome-scale metabolic model of Bacillus ligniniphilus L1: 6 reactions and 5 genes.
The model file names no subsystems; reactions are grouped by the subsystem or pathway that their identifiers have in BiGG, VMH, KEGG or MetaCyc, so a group may be only a fragment of its pathway.

1. L-alanine dehydrogenase, EC 1.4.1.1
   L-Alanine + H2O + NAD+ → H+ + NADH + Ammonium + Pyruvate  (cytosol)
   Genes: WP_026105044.1

2. Carboxyspermidine dehydrogenase, EC 1.5.1.43
   L-Aspartate 4-semialdehyde + H+ + NADPH + Putrescine → H2O + NADP+ + Carboxyspermidine  (cytosol)
   Genes: WP_017728866.1

3. Carboxynorspermidine decarboxylase, EC 4.1.1.96
   H+ + Carboxyspermidine → CO2 + Spermidine  (cytosol)
   Genes: WP_026105166.1

4. Phenylacetate-CoA ligase (hydroxyphenylacetate), EC 6.2.1.-
   ATP + CoA + 4-Hydroxyphenylacetate → AMP + Diphosphate + 4 Hydroxyphenylacetyl CoA C29H42N7O18P3S  (cytosol)
   Genes: WP_017727878.1

5. Pyridoxal-5-phosphate synthase
   Glyceraldehyde 3-phosphate + L-Glutamine + Alpha-D-Ribose 5-phosphate → L-Glutamate + H+ + 3 H2O + Phosphate + Pyridoxal 5'-phosphate  (cytosol)

6. Ornithine transacetylase, EC 2.3.1.35
   N2-Acetyl-L-ornithine + L-Glutamate ⇌ N-Acetyl-L-glutamate + Ornithine  (cytosol)
   Genes: WP_017728082.1

Subsystem: Amino Acid Metabolism